Path2Models BMID000000141629: Reactions with no subsystem (part 4 of 7)
Organism: Ralstonia solanacearum PSI07
959 reactions and 830 genes.

422. MNXR61741_i, EC 3.4.11.-, 3.4.11.13, 3.4.11.22, 3.4.11.23
   H2O + protein polypeptide chain ⇌ an L-amino acid + a peptide  (intracellular)
   Genes: MetaCyc_GJJ9_3870_MONOMER

423. L-amino acid:L-amino acid ligase (ADP-forming), EC 6.3.2.28
   H(+) + ADP + L-aminoacyl-L-amino acid + phosphate ⇌ ATP + 2 an L-amino acid  (intracellular)
   Genes: MetaCyc_GJJ9_4278_MONOMER

424. N-carbamoyl-L-amino acid amidohydrolase, EC 3.5.1.87
   CO(2) + NH4(+) + an L-amino acid ⇌ N-carbamoyl-L-amino acid + H2O  (intracellular)
   Genes: MetaCyc_GJJ9_2170_MONOMER

425. MNXR61739_i, EC 3.4.11.1, 3.4.11.14, 3.4.11.16, 3.4.11.9, 3.4.16.5, 3.4.17.1, 3.4.17.18, 3.4.17.19
   H2O + a peptide ⇌ an L-amino acid + a peptide  (intracellular)
   Genes: MetaCyc_GJJ9_3870_MONOMER or MetaCyc_GJJ9_1063_MONOMER or MetaCyc_GJJ9_2900_MONOMER

426. MNXR61742_i, EC 3.4.11.15, 3.4.11.20, 3.4.11.21, 3.4.11.3, 3.4.11.6, 3.4.18.1, 3.4.21.-, 3.4.21.1, 3.4.21.10, 3.4.21.100, 3.4.21.102, 3.4.21.103, 3.4.21.106, 3.4.21.107, 3.4.21.108, 3.4.21.109, 3.4.21.112, 3.4.21.117, 3.4.21.118, 3.4.21.12, 3.4.21.19, 3.4.21.2, 3.4.21.20, 3.4.21.25, 3.4.21.26, 3.4.21.3, 3.4.21.34, 3.4.21.35, 3.4.21.36, 3.4.21.37, 3.4.21.39, 3.4.21.4, 3.4.21.48, 3.4.21.49, 3.4.21.50, 3.4.21.53, 3.4.21.57, 3.4.21.59, 3.4.21.61, 3.4.21.62, 3.4.21.63, 3.4.21.64, 3.4.21.65, 3.4.21.66, 3.4.21.67, 3.4.21.70, 3.4.21.71, 3.4.21.76, 3.4.21.78, 3.4.21.79, 3.4.21.80, 3.4.21.81, 3.4.21.82, 3.4.21.90, 3.4.21.91, 3.4.21.92, 3.4.21.93, 3.4.21.94, 3.4.21.96, 3.4.21.97, 3.4.21.99, 3.4.22.1, 3.4.22.10, 3.4.22.15, 3.4.22.16, 3.4.22.2, 3.4.22.25, 3.4.22.27, 3.4.22.3, 3.4.22.30, 3.4.22.31, 3.4.22.32, 3.4.22.33, 3.4.22.34, 3.4.22.35, 3.4.22.37, 3.4.22.38, 3.4.22.39, 3.4.22.41, 3.4.22.42, 3.4.22.43, 3.4.22.44, 3.4.22.46, 3.4.22.47, 3.4.22.48, 3.4.22.50, 3.4.22.51, 3.4.22.52, 3.4.22.6, 3.4.22.67, 3.4.22.7, 3.4.22.8, 3.4.23.1, 3.4.23.12, 3.4.23.16, 3.4.23.18, 3.4.23.19, 3.4.23.2, 3.4.23.20, 3.4.23.21, 3.4.23.22, 3.4.23.23, 3.4.23.24, 3.4.23.25, 3.4.23.26, 3.4.23.28, 3.4.23.29, 3.4.23.3, 3.4.23.30, 3.4.23.31, 3.4.23.32, 3.4.23.34, 3.4.23.40, 3.4.23.41, 3.4.23.42, 3.4.23.44, 3.4.23.47, 3.4.23.49, 3.4.23.5, 3.4.24.1, 3.4.24.11, 3.4.24.12, 3.4.24.15, 3.4.24.17, 3.4.24.18, 3.4.24.20, 3.4.24.21, 3.4.24.22, 3.4.24.23, 3.4.24.24, 3.4.24.25, 3.4.24.26, 3.4.24.27, 3.4.24.28, 3.4.24.29, 3.4.24.30, 3.4.24.31, 3.4.24.33, 3.4.24.34, 3.4.24.35, 3.4.24.36, 3.4.24.37, 3.4.24.38, 3.4.24.39, 3.4.24.40, 3.4.24.41, 3.4.24.42, 3.4.24.43, 3.4.24.44, 3.4.24.45, 3.4.24.46, 3.4.24.47, 3.4.24.48, 3.4.24.49, 3.4.24.50, 3.4.24.51, 3.4.24.52, 3.4.24.53, 3.4.24.54, 3.4.24.6, 3.4.24.60, 3.4.24.61, 3.4.24.62, 3.4.24.63, 3.4.24.65, 3.4.24.66, 3.4.24.67, 3.4.24.69, 3.4.24.72, 3.4.24.73, 3.4.24.74, 3.4.24.78, 3.4.24.81, 3.4.24.83, 3.4.24.85, 3.4.25.1, 5.3.4.1
   protein polypeptide chain ⇌ a peptide  (intracellular)
   Genes: MetaCyc_GJJ9_568_MONOMER or MetaCyc_GJJ9_3890_MONOMER or MetaCyc_GJJ9_340_MONOMER or MetaCyc_GJJ9_383_MONOMER or MetaCyc_GJJ9_1775_MONOMER or MetaCyc_GJJ9_4906_MONOMER or MetaCyc_GJJ9_4907_MONOMER or MetaCyc_GJJ9_1773_MONOMER or MetaCyc_GJJ9_3167_MONOMER or MetaCyc_GJJ9_3096_MONOMER

427. MNXR61767_i, EC 3.4.19.3, 3.4.19.6
   H2O + a 5-oxoprolyl-peptide ⇌ a peptide + 5-oxo-L-prolinate  (intracellular)
   Genes: MetaCyc_GJJ9_1268_MONOMER or MetaCyc_GJJ9_3643_MONOMER

428. MNXR61807_i, EC 3.4.24.-, 3.4.24.55, 3.4.24.76, 3.4.24.77
   H2O + protein polypeptide chain ⇌ a peptide  (intracellular)
   Genes: MetaCyc_GJJ9_4906_MONOMER or MetaCyc_GJJ9_4907_MONOMER

429. MNXR61783_i, EC 3.4.21.83, 3.4.24.16, 3.4.24.70
   oligopeptide ⇌ a peptide  (intracellular)
   Genes: MetaCyc_GJJ9_4906_MONOMER or MetaCyc_GJJ9_4907_MONOMER or MetaCyc_GJJ9_1702_MONOMER

430. MNXR61747_i, EC 3.4.11.5
   L-proline + a peptide ⇌ a L-prolyl peptide + H2O  (intracellular)
   Genes: MetaCyc_GJJ9_3569_MONOMER

431. MNXR61806_i, EC 3.4.24.32, 3.5.1.28
   H2O + peptidoglycan ⇌ N-acetylmuramate + a peptide  (intracellular)
   Genes: MetaCyc_GJJ9_708_MONOMER or MetaCyc_GJJ9_932_MONOMER or MetaCyc_GJJ9_4445_MONOMER

432. MNXR61786_i, EC 3.4.21.89
   H2O + a peptide with a leader sequence ⇌ a leader sequence + a peptide  (intracellular)
   Genes: MetaCyc_GJJ9_1782_MONOMER or MetaCyc_GJJ9_2373_MONOMER

433. MNXR61809_i, EC 3.4.24.57
   H2O + a O-sialoglycoprotein ⇌ a peptide  (intracellular)
   Genes: MetaCyc_GJJ9_1210_MONOMER

434. MNXR61745_i, EC 3.4.11.19
   H2O + a protein with N-terminal D-amino acid ⇌ a peptide + a D-amino acid  (intracellular)
   Genes: MetaCyc_GJJ9_2008_MONOMER or MetaCyc_GJJ9_2009_MONOMER

435. D-amino-acid:(acceptor) oxidoreductase (deaminating), EC 1.4.99.1
   H2O + a D-amino acid + an oxidized electron acceptor ⇌ H(+) + NH4(+) + AH2 + a 2-oxocarboxylate  (intracellular)
   Genes: MetaCyc_GJJ9_1167_MONOMER or MetaCyc_GJJ9_2501_MONOMER or MetaCyc_GJJ9_2902_MONOMER or MetaCyc_GJJ9_5090_MONOMER

436. ammonia monooxygenase, EC 1.14.99.39
   H2O + hydroxylamine + an oxidized electron acceptor ⇌ NH4(+) + AH2 + dioxygen  (intracellular)

437. MNXR58298_i, EC 1.2.99.2
   H2O + carbon monoxide + an oxidized electron acceptor ⇌ CO(2) + AH2  (intracellular)
   Genes: MetaCyc_GJJ9_1920_MONOMER or MetaCyc_GJJ9_1921_MONOMER or MetaCyc_GJJ9_1922_MONOMER

438. MNXR9219_i, EC 2.1.1.196
   2 H(+) + S-adenosyl-L-methionine + cobalt-precorrin-7 ⇌ CO(2) + S-adenosyl-L-homocysteine + cobalt-precorrin-8x  (intracellular)

439. MNXR37818_i
   cobalt-precorrin-8x ⇌ cobyrinate  (intracellular)
   Genes: MetaCyc_GJJ9_3914_MONOMER

440. MNXR37815_i, EC 2.1.1.151
   H(+) + S-adenosyl-L-homocysteine + cobalt-precorrin-3 ⇌ S-adenosyl-L-methionine + cobalt-precorrin-2  (intracellular)
   Genes: MetaCyc_GJJ9_3912_MONOMER

441. MNXR63613_i, EC 4.99.1.3
   4 H(+) + cobalt-precorrin-2 ⇌ precorrin-2(7-) + Co(2+)  (intracellular)
   Genes: MetaCyc_GJJ9_1060_MONOMER

442. MNXR6043_i, EC 2.1.1.107
   S-adenosyl-L-homocysteine + precorrin-2(7-) ⇌ S-adenosyl-L-methionine + precorrin-1(8-)  (intracellular)
   Genes: MetaCyc_GJJ9_1058_MONOMER or MetaCyc_GJJ9_1122_MONOMER

443. S-adenosyl-L-methionine:uroporphyrinogen-III C-methyltransferase, EC 2.1.1.107
   H(+) + S-adenosyl-L-homocysteine + precorrin-1(8-) ⇌ S-adenosyl-L-methionine + uroporphyrinogen III(8-)  (intracellular)
   Genes: MetaCyc_GJJ9_1058_MONOMER or MetaCyc_GJJ9_1122_MONOMER

444. MNXR62389_i, EC 2.1.1.197
   S-adenosyl-L-homocysteine + malonyl-CoA methyl ester ⇌ S-adenosyl-L-methionine + malonyl-CoA  (intracellular)

445. MNXR63875_i, EC 6.4.1.2
   a biotinylated [BCCP dimer] + malonyl-CoA ⇌ a carboxylated-biotinylated [BCCP dimer] + acetyl-CoA(4-)  (intracellular)
   Genes: MetaCyc_GJJ9_1462_MONOMER or MetaCyc_GJJ9_2244_MONOMER

446. MNXR20175_i, EC 6.3.4.14
   H(+) + a carboxylated-biotinylated [BCCP dimer] + ADP + phosphate ⇌ ATP + bicarbonate + a biotinylated [BCCP dimer]  (intracellular)
   Genes: MetaCyc_GJJ9_729_MONOMER or MetaCyc_GJJ9_4043_MONOMER or MetaCyc_GJJ9_4044_MONOMER

447. MNXR62030_i, EC 6.4.1.4
   H(+) + ADP + phosphate + 3-methylglutaconyl-CoA ⇌ ATP + bicarbonate + 3-methylcrotonyl-CoA  (intracellular)
   Genes: MetaCyc_GJJ9_3187_MONOMER

448. MNXR62080_i, EC 6.4.1.3
   H(+) + ADP + phosphate + (S)-methylmalonyl-CoA ⇌ ATP + bicarbonate + propanoyl-CoA  (intracellular)
   Genes: MetaCyc_GJJ9_3183_MONOMER

449. MNXR6776_i, EC 4.1.1.31
   oxaloacetate + phosphate ⇌ bicarbonate + phosphoenolpyruvate  (intracellular)
   Genes: MetaCyc_GJJ9_1120_MONOMER

450. Cyanate aminohydrolase, EC 4.2.1.104
   H(+) + 2 CO(2) + NH4(+) ⇌ 3 H(+) + isocyanic acid + bicarbonate  (intracellular)
   Genes: MetaCyc_GJJ9_1253_MONOMER or MetaCyc_GJJ9_5121_MONOMER

451. MNXR61613_i, EC 2.7.3.9
   pyruvate + 3'-phospho-L-histidine ⇌ a [protein]-L-histidine + phosphoenolpyruvate  (intracellular)
   Genes: MetaCyc_GJJ9_3100_MONOMER or MetaCyc_GJJ9_4492_MONOMER

452. MNXR62005_i, EC 2.7.1.69
   3'-phospho-L-histidine + alpha-lactose ⇌ lactose 6-phosphate + a [protein]-L-histidine  (intracellular)
   Genes: MetaCyc_GJJ9_648_MONOMER or MetaCyc_GJJ9_4495_MONOMER

453. MNXR61950_i, EC 2.7.1.69
   H2O + a [protein]-L-histidine + D-fructofuranose 1-phosphate(2-) ⇌ keto-D-fructose + 3'-phospho-L-histidine  (intracellular)
   Genes: MetaCyc_GJJ9_648_MONOMER or MetaCyc_GJJ9_4495_MONOMER

454. MNXR37417_i, EC 2.7.1.4
   H(+) + ADP + beta-D-fructofuranose 6-phosphate(2-) ⇌ keto-D-fructose + ATP  (intracellular)
   Genes: MetaCyc_GJJ9_2148_MONOMER or MetaCyc_GJJ9_4489_MONOMER

455. MNXR19200_i, EC 1.1.99.28
   beta-D-glucose + keto-D-fructose ⇌ D-glucono-1,5-lactone + D-glucitol  (intracellular)
   Genes: MetaCyc_GJJ9_4294_MONOMER or MetaCyc_GJJ9_4511_MONOMER

456. MNXR21907_i, EC 1.1.1.14
   H(+) + NADH(2-) + keto-D-fructose ⇌ D-glucitol + NAD(+)  (intracellular)
   Genes: MetaCyc_GJJ9_4036_MONOMER

457. Hydrogen:NAD+ oxidoreductase, EC 1.12.1.2, 1.8.1.15
   H(+) + NADH(2-) ⇌ NAD(+) + H2  (intracellular)
   Genes: MetaCyc_GJJ9_2326_MONOMER

458. MNXR37199_i, EC 1.1.1.18
   H(+) + NADH(2-) + 2D-2,3,5/4,6-pentahydroxycyclohexanone ⇌ myo-inositol + NAD(+)  (intracellular)
   Genes: MetaCyc_GJJ9_2143_MONOMER

459. MNXR37344_i, EC 3.1.3.25
   H2O + myo-inositol monophosphate ⇌ myo-inositol + phosphate  (intracellular)
   Genes: MetaCyc_GJJ9_2253_MONOMER

460. MNXR58022_i, EC 3.1.3.25
   H2O + 1D-myo-inositol 6-phosphate(2-) ⇌ myo-inositol + phosphate  (intracellular)

461. MNXR62244_i, EC 3.1.3.25
   myo-inositol + phosphate ⇌ 1D-myo-inositol (5)-monophosphate + H2O  (intracellular)

462. MNXR63326_i
   H2O + 1D-myo-inositol (2) monophosphate ⇌ myo-inositol + phosphate  (intracellular)

463. MNXR64215_i, EC 1.1.1.-
   H2O + 2 NAD(+) + UDP-N-acetyl-alpha-D-mannosamine ⇌ 3 H(+) + 2 NADH(2-) + UDP-N-acetyl-beta-D-mannosaminouronate  (intracellular)
   Genes: MetaCyc_GJJ9_4406_MONOMER

464. MNXR56888_i, EC 2.4.1.180
   H(+) + UDP + beta-D-ManNAcA-(1->4)-alpha-D-GlcNAc-1-diphospho-ditrans,octacis-undecaprenol ⇌ N-acetyl-D-glucosaminyldiphospho-ditrans,octacis-undecaprenol + UDP-N-acetyl-beta-D-mannosaminouronate  (intracellular)

465. UDP-N-acetyl-D-glucosamine:undecaprenyl-phosphate N-acetyl-D-glucosamine phosphotransferase, EC 2.7.8.33
   UDP-N-acetyl-alpha-D-glucosamine(2-) + ditrans,octacis-undecaprenyl phosphate ⇌ N-acetyl-D-glucosaminyldiphospho-ditrans,octacis-undecaprenol + UMP(2-)  (intracellular)
   Genes: MetaCyc_GJJ9_2708_MONOMER

466. MNXR37391_i, EC 2.7.8.13
   ditrans,octacis-undecaprenyl phosphate + UDP-N-acetylmuramoyl-L-alanyl-γ-D-glutamyl-L-lysyl-D-alanine ⇌ N-acetylmuramoyl-L-alanyl-γ-D-glutamyl-L-lysyl- D-alanyl-diphosphoundecaprenol + UMP(2-)  (intracellular)
   Genes: MetaCyc_GJJ9_666_MONOMER or MetaCyc_GJJ9_2708_MONOMER

467. MNXR62354_i, EC 2.4.1.227
   H(+) + N-acetylmuramoyl-L-alanyl-D-glutamyl-L-lysyl-D-alanine-diphosphoundecaprenyl-N-acetylglucosamine + UDP ⇌ N-acetylmuramoyl-L-alanyl-γ-D-glutamyl-L-lysyl- D-alanyl-diphosphoundecaprenol + UDP-N-acetyl-alpha-D-glucosamine(2-)  (intracellular)
   Genes: MetaCyc_GJJ9_669_MONOMER

468. MNXR62270_i, EC 2.4.1.227
   H(+) + N-acetylglucosamine--N-acetylmuramyl-(pentapeptide) pyrophosphoryl-decaprenol + UDP ⇌ N-acetylmuramoyl-pentapeptide-diphospho-decaprenol + UDP-N-acetyl-alpha-D-glucosamine(2-)  (intracellular)
   Genes: MetaCyc_GJJ9_669_MONOMER

469. MNXR62269_i, EC 2.7.8.-
   UDP-N-acetylmuramoyl-L-alanyl-D-glutamyl-6-carboxy-L-lysyl-D-alanyl-D-alanine + trans,octacis-decaprenyl phosphate ⇌ N-acetylmuramoyl-pentapeptide-diphospho-decaprenol + UMP(2-)  (intracellular)
   Genes: MetaCyc_GJJ9_666_MONOMER

470. MNXR36198_i, EC 2.7.8.13
   UDP-N-acetylmuramoyl-L-alanyl-gamma-D-glutamyl-L-lysyl-D-alanyl-D-alanine(3-) + ditrans,octacis-undecaprenyl phosphate ⇌ undecaprenyldiphosphonato-N-acetylmuramoyl-L-alanyl-D-gamma-glutamyl-L-lysyl-D-alanyl-D-alanine + UMP(2-)  (intracellular)
   Genes: MetaCyc_GJJ9_666_MONOMER or MetaCyc_GJJ9_2708_MONOMER

471. RXN-14025
   UMP(2-) + H2O ⇌ uridine + phosphate  (intracellular)
   Genes: MetaCyc_GJJ9_192_MONOMER or MetaCyc_GJJ9_2201_MONOMER

472. MNXR6175_i, EC 3.2.2.3
   H2O + uridine ⇌ uracil + aldehydo-D-ribose  (intracellular)

473. MNXR22786_i
   H(+) + ribose-1-arsenate + dihydrolipoate ⇌ lipoate + aldehydo-D-ribose + arsenite(1-)  (intracellular)
   Genes: MetaCyc_GJJ9_4325_MONOMER

474. MNXR62118_i, EC 2.7.1.15
   H(+) + ADP + D-ribose 5-phosphate ⇌ aldehydo-D-ribose + ATP  (intracellular)
   Genes: MetaCyc_GJJ9_2423_MONOMER

475. MNXR5507_i, EC 3.2.2.-
   H2O + cytidine ⇌ aldehydo-D-ribose + cytosine  (intracellular)

476. MNXR24172_i, EC 3.2.2.1
   H2O + guanosine ⇌ aldehydo-D-ribose + guanine  (intracellular)

477. MNXR24255_i
   beta-D-ribose ⇌ aldehydo-D-ribose  (intracellular)

478. MNXR20082_i, EC 3.2.2.7
   H2O + adenosine ⇌ adenine + aldehydo-D-ribose  (intracellular)
   Genes: MetaCyc_GJJ9_924_MONOMER

479. MNXR24120_i, EC 2.4.99.17
   2 H(+) + an epoxyqueuosine34 in tRNA + adenine + L-methionine zwitterion ⇌ a 7-aminomethyl-7-deazaguanosine34 in tRNA + S-adenosyl-L-methionine  (intracellular)
   Genes: MetaCyc_GJJ9_804_MONOMER

480. MNXR63854_i, EC 2.4.2.29
   7-ammoniomethyl-7-deazaguanine + a guanine34 in tRNA ⇌ a 7-aminomethyl-7-deazaguanosine34 in tRNA + guanine  (intracellular)
   Genes: MetaCyc_GJJ9_803_MONOMER

481. MNXR62085_i, EC 2.4.2.29
   H(+) + queuine + a guanine34 in tRNA ⇌ guanine + queuosine at position 34 of a tRNA  (intracellular)
   Genes: MetaCyc_GJJ9_803_MONOMER

482. MNXR49556_i
   an epoxyqueuosine34 in tRNA ⇌ queuosine at position 34 of a tRNA  (intracellular)
   Genes: MetaCyc_GJJ9_930_MONOMER

483. MNXR710_i, EC 2.1.1.163
   H(+) + S-adenosyl-L-homocysteine + menaquinol-8 ⇌ S-adenosyl-L-methionine + 2-demethylmenaquinol-8  (intracellular)
   Genes: MetaCyc_GJJ9_4040_MONOMER or MetaCyc_GJJ9_4653_MONOMER or MetaCyc_GJJ9_2957_MONOMER

484. MNXR21608_i, EC 2.1.1.182
   N6-dimethyladenine1518/N6-dimethyladenine1519in 16S rRNA + 4 S-adenosyl-L-homocysteine ⇌ adenine1518/adenine1519 in 16S rRNA + 4 S-adenosyl-L-methionine  (intracellular)
   Genes: MetaCyc_GJJ9_2891_MONOMER

485. MNXR49040_i, EC 2.8.1.6
   H(+) + biotin + 2 5'-deoxyadenosine + 2 L-methionine zwitterion + an unsulfurated sulfur acceptor ⇌ dethiobiotin(1-) + 2 S-adenosyl-L-methionine + S-sulfanyl-[acceptor]  (intracellular)
   Genes: MetaCyc_GJJ9_3088_MONOMER or MetaCyc_GJJ9_3186_MONOMER

486. MNXR64212_i, EC 2.1.1.35
   H(+) + S-adenosyl-L-homocysteine + a tRNA containing 5-methyluridine54 ⇌ S-adenosyl-L-methionine + a tRNA uridine54  (intracellular)
   Genes: MetaCyc_GJJ9_2196_MONOMER

487. MNXR37816_i, EC 2.1.1.131
   H(+) + S-adenosyl-L-methionine + cobalt-precorrin-3 ⇌ S-adenosyl-L-homocysteine + cobalt-precorrin-4  (intracellular)
   Genes: MetaCyc_GJJ9_179_MONOMER or MetaCyc_GJJ9_2391_MONOMER

488. MNXR37817_i, EC 2.1.1.133
   S-adenosyl-L-homocysteine + cobalt-precorrin-5A ⇌ S-adenosyl-L-methionine + cobalt-precorrin-4  (intracellular)
   Genes: MetaCyc_GJJ9_3911_MONOMER

489. MNXR5286_i, EC 2.1.1.107
   H(+) + 2 S-adenosyl-L-homocysteine + precorrin-2(7-) ⇌ 2 S-adenosyl-L-methionine + uroporphyrinogen III(8-)  (intracellular)
   Genes: MetaCyc_GJJ9_1058_MONOMER or MetaCyc_GJJ9_1122_MONOMER

490. MNXR56999_i, EC 2.1.1.34
   H(+) + a 2'-O-methylguanosine18 in tRNA + S-adenosyl-L-homocysteine ⇌ S-adenosyl-L-methionine + a guanosine18 in tRNA  (intracellular)
   Genes: MetaCyc_GJJ9_3090_MONOMER or MetaCyc_GJJ9_2175_MONOMER

491. S-Adenosyl-L-methionine:unsaturated-phospholipid methyltransferase (cyclizing), EC 2.1.1.79
   H(+) + S-adenosyl-L-homocysteine + a phospholipid cyclopropane fatty acid ⇌ a phospholipid olefinic fatty acid + S-adenosyl-L-methionine  (intracellular)
   Genes: MetaCyc_GJJ9_2619_MONOMER or MetaCyc_GJJ9_4814_MONOMER or MetaCyc_GJJ9_5155_MONOMER

492. R02961, EC 2.1.1.72
   H(+) + DNA-6-Methyl-Amino-Purines + S-adenosyl-L-homocysteine ⇌ DNA-Adenines + S-adenosyl-L-methionine  (intracellular)
   Genes: MetaCyc_GJJ9_43_MONOMER or MetaCyc_GJJ9_228_MONOMER or MetaCyc_GJJ9_1460_MONOMER or MetaCyc_GJJ9_2000_MONOMER

493. RXN-13826
   precorrin-7: C44H52N4O14 + S-adenosyl-L-methionine ⇌ precorrin-8X(7-) + S-adenosyl-L-homocysteine + 2 H(+)  (intracellular)
   Genes: MetaCyc_GJJ9_3915_MONOMER

494. S-Adenosyl-L-homocysteine aminohydrolase, EC 3.5.4.28
   H(+) + S-adenosyl-L-homocysteine + H2O ⇌ NH4(+) + S-inosyl-L-homocysteine zwitterion  (intracellular)
   Genes: MetaCyc_GJJ9_1256_MONOMER

495. MNXR1241_i
   H(+) + H2O + sulfoethylcysteine ⇌ H(+) + NH4(+) + pyruvate + coenzyme M  (intracellular)

496. MNXR55115_i, EC 3.5.1.6
   H(+) + H(+) + 3-ureido-isobutyrate + H2O ⇌ CO(2) + NH4(+) + (R)-3-aminoisobutyric acid zwitterion  (intracellular)

497. MNXR62641_i, EC 2.5.1.3
   2 H(+) + 2-Methyl-4-amino-5-hydroxymethylpyrimidine diphosphate + (R,Z)- 2-(2-carboxy-4-methylthiazol-5(2H)-ylidene)ethyl phosphate ⇌ diphosphate(3-) + CO(2) + thiamine(1+) monophosphate(2-)  (intracellular)
   Genes: MetaCyc_GJJ9_3312_MONOMER or MetaCyc_GJJ9_4373_MONOMER

498. MNXR62640_i, EC 2.5.1.3
   2 H(+) + 2-Methyl-4-amino-5-hydroxymethylpyrimidine diphosphate + 2-(2-carboxy-4-methylthiazol-5-yl)ethyl phosphate ⇌ diphosphate(3-) + CO(2) + thiamine(1+) monophosphate(2-)  (intracellular)
   Genes: MetaCyc_GJJ9_3312_MONOMER or MetaCyc_GJJ9_4373_MONOMER

499. MNXR62871_i, EC 4.1.1.-
   H(+) + 3-oxo monocarboxylic acid ⇌ CO(2) + methyl ketone  (intracellular)

500. MNXR63219_i
   H(+) + a 2(R)-hydroperoxy fatty acid ⇌ CO(2) + H2O + fatty aldehyde  (intracellular)

501. MNXR64148_i, EC 1.2.1.-
   H2O + fatty aldehyde + NAD(+) ⇌ 2 H(+) + NADH(2-) + a straight chain 2,3,4-saturated fatty acid  (intracellular)

502. MNXR64149_i, EC 6.2.1.-
   diphosphate(3-) + AMP + a straight chain 2,3,4-saturated fatty acyl CoA ⇌ CoA + ATP + a straight chain 2,3,4-saturated fatty acid  (intracellular)
   Genes: MetaCyc_GJJ9_2974_MONOMER

503. MNXR22349_i
   NADH(2-) + H2O ⇌ (6R)-6beta-hydroxy-1,4,5,6-tetrahydronicotinamide adenine dinucleotide  (intracellular)

504. MNXR22348_i
   NADH(2-) + H2O ⇌ (6S)-6beta-hydroxy-1,4,5,6-tetrahydronicotinamide adenine dinucleotide  (intracellular)

505. Dihydrolipoamide:NAD+ oxidoreductase, EC 1.8.1.4
   H(+) + NADH(2-) + lipoamide ⇌ (R)-dihydrolipoamide + NAD(+)  (intracellular)
   Genes: MetaCyc_GJJ9_1710_MONOMER or MetaCyc_GJJ9_2121_MONOMER

506. MNXR61473_i, EC 1.8.1.4
   H(+) + NADH(2-) + a [lipoyl-carrier protein] N6-lipoyl-L-lysine ⇌ a [lipoyl-carrier protein] N6-dihydrolipoyl-L-lysine + NAD(+)  (intracellular)
   Genes: MetaCyc_GJJ9_1710_MONOMER or MetaCyc_GJJ9_2121_MONOMER

507. MNXR22917_i, EC 1.8.1.4
   H(+) + NADH(2-) + a [2-oxoglutarate dehydrogenase E2 protein] N6-lipoyl-L-lysine ⇌ a [2-oxoglutarate dehydrogenase E2 protein] N6-dihydrolipoyl-L-lysine + NAD(+)  (intracellular)

508. 3-methyl-2-oxobutanoate:NAD+ oxidoreductase (CoA-mehtylpropanoylating), EC 1.2.1.25
   CoA + 3-methyl-2-oxobutanoate + NAD(+) ⇌ NADH(2-) + CO(2) + isobutyryl-CoA  (intracellular)
   Genes: MetaCyc_GJJ9_1859_MONOMER

509. MNXR64061_i, EC 6.4.1.3
   H(+) + 2-carboxyl-cerotoyl-CoA ⇌ hexacosanoyl-CoA + CO(2)  (intracellular)
   Genes: MetaCyc_GJJ9_3183_MONOMER

510. MNXR63788_i, EC 2.3.1.41
   H(+) + a palmitoyl-[acp] + malonyl-CoA ⇌ a 3-oxo-stearoyl-[acp] + CoA + CO(2)  (intracellular)
   Genes: MetaCyc_GJJ9_2381_MONOMER or MetaCyc_GJJ9_2385_MONOMER or MetaCyc_GJJ9_2990_MONOMER or MetaCyc_GJJ9_3567_MONOMER or MetaCyc_GJJ9_4117_MONOMER

511. RXN3O-1803
   a palmitoyl-[acp] + a malonyl-[acp] ⇌ a 3-oxo-stearoyl-[acp] + CO(2) + holo-[acyl-carrier protein]  (intracellular)

512. MNXR23932_i, EC 1.1.1.100
   H(+) + a 3-oxo-stearoyl-[acp] + NADPH ⇌ a (R)-3-hydroxystearoyl-[acp] + NADP(+)  (intracellular)
   Genes: MetaCyc_GJJ9_1672_MONOMER

513. MNXR23933_i, EC 4.2.1.59
   a trans-octadec-2-enoyl-[acp] + H2O ⇌ a (R)-3-hydroxystearoyl-[acp]  (intracellular)

514. tetrachlorophenol,NADPH:oxygen oxidoreductase (hydroxylating), EC 1.14.13.50
   H2O + NADP(+) + Tetrachlorohydroquinone ⇌ H(+) + 2,3,5,6-tetrachlorophenol + dioxygen + NADPH  (intracellular)
   Genes: MetaCyc_GJJ9_4006_MONOMER

515. choline oxidase, EC 1.1.3.17
   H2O + 2 dioxygen + choline ⇌ H(+) + 2 hydrogen peroxide + betaine  (intracellular)
   Genes: MetaCyc_GJJ9_3296_MONOMER

516. MNXR63351_i
   2 H(+) + H2O + dioxygen + 4-Imidazolone-5-propanoate ⇌ NH4(+) + formate + 4-oxoglutaramate  (intracellular)

517. MNXR37029_i, EC 3.5.1.9
   H2O + N-formylkynurenine ⇌ 3 H(+) + L-kynurenine zwitterion + formate  (intracellular)
   Genes: MetaCyc_GJJ9_2625_MONOMER

518. MNXR22864_i
   H2O + formyl-isoglutamine ⇌ formate + L-isoglutamine  (intracellular)

519. GTP 7,8-8,9-dihydrolase, EC 3.5.4.16
   H2O + GTP ⇌ H(+) + formate + 7,8-dihydroneopterin 3'-triphosphate(4-)  (intracellular)
   Genes: MetaCyc_GJJ9_1209_MONOMER

520. glycinamide ribonucleotide transformylase, EC 2.1.2.-
   H(+) + N(2)-formyl-N(1)-(5-phospho-D-ribosyl)glycinamide(2-) + ADP + phosphate ⇌ ATP + formate + N(1)-(5-phospho-D-ribosyl)glycinamide(1-)  (intracellular)

521. Formyl-L-methionyl peptide amidohydrolase, EC 3.5.1.88
   H2O + formyl-L-methionyl peptide ⇌ H(+) + formate + methionyl peptide  (intracellular)
   Genes: MetaCyc_GJJ9_1988_MONOMER

522. MNXR37985_i
   H2O + 4-deoxy-4-formamido-α-L-arabinopyranosyl ditrans,octacis-undecaprenyl phosphate ⇌ 4-amino-4-deoxy-alpha-L-arabinopyranosyl ditrans,octacis-undecaprenyl phosphate + formate  (intracellular)

523. MNXR63857_i, EC 2.4.2.43
   2 4-amino-4-deoxy-alpha-L-arabinopyranosyl ditrans,octacis-undecaprenyl phosphate + Kdo2-lipid A(6-) ⇌ (beta-L-Ara4N)2-(KDO)2-lipid A(2-) + 2 ditrans,octacis-undecaprenyl phosphate  (intracellular)
   Genes: MetaCyc_GJJ9_2068_MONOMER

524. MNXR63867_i, EC 2.7.8.30
   UDP + 4-deoxy-4-formamido-α-L-arabinopyranosyl ditrans,octacis-undecaprenyl phosphate ⇌ UDP-4-deoxy-4-formamido-beta-L-arabinose + ditrans,octacis-undecaprenyl phosphate  (intracellular)
   Genes: MetaCyc_GJJ9_2071_MONOMER

525. MNXR62898_i, EC 4.1.99.-
   H2O + octadecanal ⇌ H(+) + heptadecane + formate  (intracellular)

526. Octadecanal alkane-lyase, EC 4.1.99.5
   H2O + heptadecane + formate + 2 NADP(+) ⇌ H(+) + octadecanal + dioxygen + 2 NADPH  (intracellular)

527. MNXR62451_i, EC 1.2.1.80
   H(+) + NADPH + a stearoyl-[acp] ⇌ octadecanal + NADP(+) + holo-[acyl-carrier protein]  (intracellular)

528. MNXR64020_i, EC 2.3.1.41
   a cis-delta11-3-oxo-C30:1-[acp] + CO(2) + holo-[acyl-carrier protein] ⇌ a cis-delta9-C28:1-[acp] + a malonyl-[acp]  (intracellular)
   Genes: MetaCyc_GJJ9_2381_MONOMER or MetaCyc_GJJ9_2385_MONOMER or MetaCyc_GJJ9_2990_MONOMER or MetaCyc_GJJ9_3567_MONOMER or MetaCyc_GJJ9_4117_MONOMER

529. MNXR64045_i, EC 2.3.1.41
   a cis-delta5-C24:1-[acp] + a malonyl-[acp] ⇌ a cis-delta7-3-oxo-C26:1-[acp] + CO(2) + holo-[acyl-carrier protein]  (intracellular)
   Genes: MetaCyc_GJJ9_2381_MONOMER or MetaCyc_GJJ9_2385_MONOMER or MetaCyc_GJJ9_2990_MONOMER or MetaCyc_GJJ9_3567_MONOMER or MetaCyc_GJJ9_4117_MONOMER

530. MNXR64052_i, EC 1.1.1.100
   H(+) + a cis-delta7-3-oxo-C26:1-[acp] + NADPH ⇌ a cis-delta7-3-hydroxyC26:1-[acp] + NADP(+)  (intracellular)
   Genes: MetaCyc_GJJ9_1672_MONOMER

531. cinnamyl-alcohol:NADP+ oxidoreductase, EC 1.1.1.195
   H(+) + cinnamaldehyde + NADPH ⇌ cinnamyl alcohol + NADP(+)  (intracellular)
   Genes: MetaCyc_GJJ9_3798_MONOMER

532. MNXR62989_i, EC 1.1.1.100
   H(+) + NADPH + 3-oxo-docosapentaenoyl-CoA ⇌ NADP(+) + 3-hydroxy-docosapentaenoyl-CoA  (intracellular)
   Genes: MetaCyc_GJJ9_1672_MONOMER or MetaCyc_GJJ9_110_MONOMER or MetaCyc_GJJ9_343_MONOMER or MetaCyc_GJJ9_1245_MONOMER or MetaCyc_GJJ9_2383_MONOMER or MetaCyc_GJJ9_2868_MONOMER or MetaCyc_GJJ9_2982_MONOMER or MetaCyc_GJJ9_3698_MONOMER

533. MNXR21506_i, EC 1.1.1.100
   H(+) + a 3-oxo-glutaryl-[acp] methyl ester + NADPH ⇌ a 3R-hydroxyglutaryl-[acp] methyl ester + NADP(+)  (intracellular)
   Genes: MetaCyc_GJJ9_110_MONOMER or MetaCyc_GJJ9_343_MONOMER or MetaCyc_GJJ9_1245_MONOMER or MetaCyc_GJJ9_2383_MONOMER or MetaCyc_GJJ9_2868_MONOMER or MetaCyc_GJJ9_2982_MONOMER or MetaCyc_GJJ9_3698_MONOMER

534. MNXR21507_i, EC 4.2.1.59
   a 3R-hydroxyglutaryl-[acp] methyl ester ⇌ an enoylglutaryl-[acp] methyl ester + H2O  (intracellular)

535. MNXR32099_i, EC 1.3.1.54
   H(+) + NADPH + precorrin-6A ⇌ NADP(+) + precorrin-6B  (intracellular)
   Genes: MetaCyc_GJJ9_3909_MONOMER

536. MNXR19616_i, EC 1.1.1.100
   H(+) + NADPH + a 3-oxoacyl-[acp] ⇌ NADP(+) + a (3R)-3-hydroxyacyl-[acyl-carrier protein]  (intracellular)
   Genes: MetaCyc_GJJ9_1672_MONOMER or MetaCyc_GJJ9_110_MONOMER or MetaCyc_GJJ9_343_MONOMER or MetaCyc_GJJ9_1245_MONOMER or MetaCyc_GJJ9_2383_MONOMER or MetaCyc_GJJ9_2868_MONOMER or MetaCyc_GJJ9_2982_MONOMER or MetaCyc_GJJ9_3698_MONOMER

537. MNXR19611_i, EC 4.2.1.59
   H2O + a trans-2-enoyl-[acyl-carrier protein] ⇌ a (3R)-3-hydroxyacyl-[acyl-carrier protein]  (intracellular)

538. MNXR23888_i, EC 1.1.1.100
   H(+) + a 3-oxo-petroslinoyl-[acp] + NADPH ⇌ a (R)-3-hydroxypetroselinoyl-[acp] + NADP(+)  (intracellular)
   Genes: MetaCyc_GJJ9_1672_MONOMER

539. MNXR64039_i, EC 1.1.1.100
   H(+) + a cis-delta13-3-oxo-C32:1-[acp] + NADPH ⇌ a cis-delta13-3-hydroxyC32:1-[acp] + NADP(+)  (intracellular)
   Genes: MetaCyc_GJJ9_1672_MONOMER

540. MNXR64051_i, EC 1.1.1.100
   H(+) + a cis-delta15-3-oxo-C34:1-[acp] + NADPH ⇌ a cis-delta15-3-hydroxyC34:1-[acp] + NADP(+)  (intracellular)
   Genes: MetaCyc_GJJ9_1672_MONOMER

541. MNXR23894_i
   H(+) + a cis-vaccen-2-enoyl-[acp] + NADPH ⇌ a cis-vaccenoyl-[acp] + NADP(+)  (intracellular)

542. MNXR37890_i, EC 3.1.2.14
   H(+) + cis-vaccenate + holo-[acyl-carrier protein] ⇌ a cis-vaccenoyl-[acp] + H2O  (intracellular)

543. MNXR64059_i, EC 1.1.1.100
   H(+) + a cis,cis-delta19,37-3-oxo-C56:2-[acp] + NADPH ⇌ a cis,cis-delta19,37-3-hydroxy-C56:2-[acp] + NADP(+)  (intracellular)
   Genes: MetaCyc_GJJ9_1672_MONOMER or MetaCyc_GJJ9_110_MONOMER or MetaCyc_GJJ9_343_MONOMER or MetaCyc_GJJ9_1245_MONOMER or MetaCyc_GJJ9_2383_MONOMER or MetaCyc_GJJ9_2868_MONOMER or MetaCyc_GJJ9_2982_MONOMER or MetaCyc_GJJ9_3698_MONOMER

544. MNXR64065_i, EC 1.1.1.100
   H(+) + a cis,cis-delta15,27-3-oxo-C46:2-[acp] + NADPH ⇌ a cis,cis-delta15,27-3-hydroxyC46:2-[acp] + NADP(+)  (intracellular)
   Genes: MetaCyc_GJJ9_1672_MONOMER or MetaCyc_GJJ9_110_MONOMER or MetaCyc_GJJ9_343_MONOMER or MetaCyc_GJJ9_1245_MONOMER or MetaCyc_GJJ9_2383_MONOMER or MetaCyc_GJJ9_2868_MONOMER or MetaCyc_GJJ9_2982_MONOMER or MetaCyc_GJJ9_3698_MONOMER

545. MNXR64073_i, EC 1.1.1.100
   H(+) + a cis,cis-delta9,27-3-oxo-C46:2-[acp] + NADPH ⇌ a cis,cis-delta9,27-3-hydroxyC46:2-[acp] + NADP(+)  (intracellular)
   Genes: MetaCyc_GJJ9_1672_MONOMER or MetaCyc_GJJ9_110_MONOMER or MetaCyc_GJJ9_343_MONOMER or MetaCyc_GJJ9_1245_MONOMER or MetaCyc_GJJ9_2383_MONOMER or MetaCyc_GJJ9_2868_MONOMER or MetaCyc_GJJ9_2982_MONOMER or MetaCyc_GJJ9_3698_MONOMER

546. MNXR23878_i, EC 1.1.1.100
   H(+) + NADPH + a 3-oxo-myristoyl-[acp] ⇌ NADP(+) + an (3R)-3-hydroxymyristoyl-[acp]  (intracellular)
   Genes: MetaCyc_GJJ9_1672_MONOMER

547. MNXR38093_i, EC 2.3.1.191
   H(+) + UDP-2,3-bis(3-hydroxytetradecanoyl)-D-glucosamine(2-) + holo-[acyl-carrier protein] ⇌ UDP-3-O-[(3R)-3-hydroxytetradecanoyl]-D-glucosamine(1-) + an (3R)-3-hydroxymyristoyl-[acp]  (intracellular)

548. MNXR23879_i, EC 4.2.1.59
   H2O + a trans tetradec-2-enoyl-[acp] ⇌ an (3R)-3-hydroxymyristoyl-[acp]  (intracellular)
   Genes: MetaCyc_GJJ9_1972_MONOMER

549. MNXR38095_i, EC 2.3.1.129
   UDP-N-acetyl-alpha-D-glucosamine(2-) + an (3R)-3-hydroxymyristoyl-[acp] ⇌ UDP-3-O-[(3R)-3-hydroxytetradecanoyl]-N-acetyl-alpha-D-glucosamine + holo-[acyl-carrier protein]  (intracellular)
   Genes: MetaCyc_GJJ9_1973_MONOMER or MetaCyc_GJJ9_1971_MONOMER

550. MNXR64034_i, EC 2.3.1.41
   a cis-delta11-C30:1-[acp] + a malonyl-[acp] ⇌ a cis-delta13-3-oxo-C32:1-[acp] + CO(2) + holo-[acyl-carrier protein]  (intracellular)
   Genes: MetaCyc_GJJ9_2381_MONOMER or MetaCyc_GJJ9_2385_MONOMER or MetaCyc_GJJ9_2990_MONOMER or MetaCyc_GJJ9_3567_MONOMER or MetaCyc_GJJ9_4117_MONOMER